Organism: Burkholderia plantarii. Proteins placed by automatic annotation (unreviewed entries).

Sub-pathway: D-alanine from L-alanine
Step 1 of 1: alanine racemase (EC 5.1.1.1). Genes: BGL_1c24800 (A0A0B6RUB8), alr (BGL_2c23730, A0A0B6S7N5)
  L-alanine = D-alanine [RHEA:20249]

Pathway: D-alanine biosynthesis (amino-acid biosynthesis) in Burkholderia plantarii.
